IMP biosynthesis via de novo pathway in Ruminococcus flavefaciens 007c

Class: Purine metabolism. Proteins placed by automatic annotation (unreviewed entries).

Sub-pathway: N(1)-(5-phospho-D-ribosyl)glycinamide from 5-phospho-alpha-D-ribose 1-diphosphate
Step 1 of 2: amidophosphoribosyltransferase (EC 2.4.2.14). Genes: RF007C_13970 (W7UCD8), purF (RF007C_09525, W7UFH2)
  5-phospho-beta-D-ribosylamine + L-glutamate + diphosphate = 5-phospho-alpha-D-ribose 1-diphosphate + L-glutamine + H2O [RHEA:14905]
Step 2 of 2: phosphoribosylamine--glycine ligase (EC 6.3.4.13). Genes: purD (RF007C_14040, W7UFP9)
  5-phospho-beta-D-ribosylamine + glycine + ATP = N(1)-(5-phospho-beta-D-ribosyl)glycinamide + ADP + phosphate + H(+) [RHEA:17453]

Sub-pathway: N(2)-formyl-N(1)-(5-phospho-D-ribosyl)glycinamide from N(1)-(5-phospho-D-ribosyl)glycinamide (10-formyl THF route)
Step 1 of 1: phosphoribosylglycinamide formyltransferase 1 (EC 2.1.2.2). Genes: purN (RF007C_13995, W7UV56)
  N(1)-(5-phospho-beta-D-ribosyl)glycinamide + (6R)-10-formyltetrahydrofolate = N(2)-formyl-N(1)-(5-phospho-beta-D-ribosyl)glycinamide + (6S)-5,6,7,8-tetrahydrofolate + H(+) [RHEA:15053]

Sub-pathway: 5-amino-1-(5-phospho-D-ribosyl)imidazole from N(2)-formyl-N(1)-(5-phospho-D-ribosyl)glycinamide
Step 2 of 2: phosphoribosylformylglycinamidine cyclo-ligase (EC 6.3.3.1). Genes: purM (RF007C_13980, W7UMC2)
  2-formamido-N(1)-(5-O-phospho-beta-D-ribosyl)acetamidine + ATP = 5-amino-1-(5-phospho-beta-D-ribosyl)imidazole + ADP + phosphate + H(+) [RHEA:23032]

Sub-pathway: 5-amino-1-(5-phospho-D-ribosyl)imidazole-4-carboxylate from 5-amino-1-(5-phospho-D-ribosyl)imidazole (N5-CAIR route)
Step 2 of 2: 5-(carboxyamino)imidazole ribonucleotide mutase (EC 5.4.99.18). Genes: purE (RF007C_13940, W7UCD5)
  5-carboxyamino-1-(5-phospho-D-ribosyl)imidazole + H(+) = 5-amino-1-(5-phospho-D-ribosyl)imidazole-4-carboxylate [RHEA:13193]

Sub-pathway: 5-amino-1-(5-phospho-D-ribosyl)imidazole-4-carboxamide from 5-amino-1-(5-phospho-D-ribosyl)imidazole-4-carboxylate
Step 1 of 2: phosphoribosylaminoimidazolesuccinocarboxamide synthase (EC 6.3.2.6). Genes: purC (RF007C_13965, W7UFK6)
  5-amino-1-(5-phospho-D-ribosyl)imidazole-4-carboxylate + L-aspartate + ATP = (2S)-2-[5-amino-1-(5-phospho-beta-D-ribosyl)imidazole-4-carboxamido]succinate + ADP + phosphate + 2 H(+) [RHEA:22628]
Step 2 of 2: adenylosuccinate lyase (EC 4.3.2.2). Genes: RF007C_14950 (W7UMV8)
  N(6)-(1,2-dicarboxyethyl)-AMP = fumarate + AMP [RHEA:16853]
  (2S)-2-[5-amino-1-(5-phospho-beta-D-ribosyl)imidazole-4-carboxamido]succinate = 5-amino-1-(5-phospho-beta-D-ribosyl)imidazole-4-carboxamide + fumarate [RHEA:23920]
